Chorismate biosynthesis in Vibrio sagamiensis NBRC 104589

Class: Metabolic intermediate biosynthesis. Proteins placed by automatic annotation (unreviewed entries).

Sub-pathway: chorismate from D-erythrose 4-phosphate and phosphoenolpyruvate
Step 1 of 7: 3-deoxy-7-phosphoheptulonate synthase (EC 2.5.1.54). Genes: VSA01S_02600 (A0A511QAA1), VSA01S_26610 (A0A511QGW7), VSA01S_35560 (A0A511QJE0)
  D-erythrose 4-phosphate + phosphoenolpyruvate + H2O = 7-phospho-2-dehydro-3-deoxy-D-arabino-heptonate + phosphate [RHEA:14717]
Step 2 of 7: 3-dehydroquinate synthase (EC 4.2.3.4). Genes: aroB (VSA01S_28190, A0A511QHP4)
  7-phospho-2-dehydro-3-deoxy-D-arabino-heptonate = 3-dehydroquinate + phosphate [RHEA:21968]
Step 3 of 7: 3-dehydroquinate dehydratase (EC 4.2.1.10). Genes: aroQ (VSA01S_27490, A0A511QHH3)
  3-dehydroquinate = 3-dehydroshikimate + H2O [RHEA:21096]
Step 4 of 7: shikimate dehydrogenase (NADP(+)) (EC 1.1.1.25). Genes: aroE (VSA01S_23640, A0A511QIG3)
  shikimate + NADP(+) = 3-dehydroshikimate + NADPH + H(+) [RHEA:17737]
Step 5 of 7: shikimate kinase (EC 2.7.1.71). Genes: aroK (VSA01S_28180, A0A511QHU2)
  shikimate + ATP = 3-phosphoshikimate + ADP + H(+) [RHEA:13121]
Step 6 of 7: 3-phosphoshikimate 1-carboxyvinyltransferase (EC 2.5.1.19). Genes: aroA (VSA01S_10270, A0A511QC96)
  3-phosphoshikimate + phosphoenolpyruvate = 5-O-(1-carboxyvinyl)-3-phosphoshikimate + phosphate [RHEA:21256]
Step 7 of 7: chorismate synthase (EC 4.2.3.5). Genes: aroC (VSA01S_04880, A0A511QAW1)
  5-O-(1-carboxyvinyl)-3-phosphoshikimate = chorismate + phosphate [RHEA:21020]
